Gut microbiome atlas model msp_1232: Glycerophospholipid metabolism
Organism: unclassified RF39 Mollicutes (metagenomic species pangenome msp_1232)
5 reactions.
The model file names no subsystems; reactions are grouped by the subsystem or pathway that their identifiers have in BiGG, VMH, KEGG or MetaCyc, so a group may be only a fragment of its pathway.

reaction | equation | compartment | EC | gene rule | PMID
sn-Glycerol-3-phosphate:NAD+ 2-oxidoreductase | NADH + H+ + Glycerone-phosphate → NAD + Glycerol-3-phosphate | cytosol | 1.1.1.8, 1.1.1.94, 1.1.1.261 | - | -
CDPdiacylglycerol:sn-glycerol-3-phosphate 3-phosphatidyltransferase | Glycerol-3-phosphate + CDP-diacylglycerol → CMP + Phosphatidylglycerophosphate | cytosol | 2.7.8.5 | - | -
sn-Glycero-3-phosphocholine glycerophosphohydrolase | H2O + Glycerophosphocholine → Glycerol-3-phosphate + Choline | cytosol | 3.1.4.2, 3.1.4.46 | - | -
sn-Glycero-3-phosphoethanolamine glycerophosphohydrolase | H2O + Glycerophosphoethanolamine → Glycerol-3-phosphate + Aminoethanol | cytosol | 3.1.4.2, 3.1.4.46 | - | -
CTP:phosphatidate cytidyltransferase | CTP + 1,2-diacyl-sn-glycerol 3-phosphate ⇌ PPi + CDP-diacylglycerol | cytosol | 2.7.7.41 | - | -